# Rbm3
Organism: Mus musculus (translated from human by orthology)
Evidence: text mining, prediction, high-throughput screens or automatic expansion of pathway diagrams; not curated as such by hand
Identifier: O89086
Protein name: RNA-binding protein 3

Text-mined or predicted regulation:
Phosphorylation at Tyr151 by Insr [KEA; PMID 17570479]